EMBL GEMs Siphonobacter aquaeclarae DSM 21668: Fatty acid synthesis
Organism: Siphonobacter aquaeclarae DSM 21668
4 reactions and 2 genes.
The model file names no subsystems; reactions are grouped by the subsystem or pathway that their identifiers have in BiGG, VMH, KEGG or MetaCyc, so a group may be only a fragment of its pathway.

1. Fatty acid biosynthesis (n-C20:0)
   3 H+ + Malonyl-[acyl-carrier protein] + 2 NADPH + Octadecanoyl-ACP (n-C18:0ACP) → Acyl carrier protein + CO2 + H2O + 2 NADP+ + Eicosanoyl-ACP (n-C20:0)  (cytosol)

2. B-ketoacyl synthetase (octadecanoate), EC 2.3.1.41
   Acetyl-CoA + 23 H+ + 8 Malonyl-CoA + 16 NADPH → 8 CO2 + 9 CoA + 7 H2O + 16 NADP+ + Octadecanoate (n-C18:0)  (cytosol)
   Genes: WP_093202105.1 and WP_093208126.1

3. B-ketoacyl synthetase (n-C18:1)
   Acetyl-CoA + 22 H+ + 8 Malonyl-CoA + 15 NADPH → 8 CO2 + 9 CoA + 7 H2O + 15 NADP+ + Octadecenoate (n-C18:1)  (cytosol)
   Genes: WP_093202105.1 and WP_093208126.1

4. B-ketoacyl synthetase (n-C16:1)
   Acetyl-CoA + 19 H+ + 7 Malonyl-CoA + 13 NADPH → 7 CO2 + 8 CoA + 6 H2O + Hexadecenoate (n-C16:1) + 13 NADP+  (cytosol)
   Genes: WP_093202105.1 and WP_093208126.1